3-deoxy-D-manno-octulosonate biosynthesis in Candidatus Electrothrix communis

Class: Carbohydrate biosynthesis. Proteins placed by automatic annotation (unreviewed entries).

Sub-pathway: 3-deoxy-D-manno-octulosonate from D-ribulose 5-phosphate
Step 2 of 3: 3-deoxy-8-phosphooctulonate synthase (EC 2.5.1.55). Genes: VT98_14551 (A0A3S3QFR4)
  D-arabinose 5-phosphate + phosphoenolpyruvate + H2O = 3-deoxy-alpha-D-manno-2-octulosonate-8-phosphate + phosphate [RHEA:14053]
